Prephenate biosynthesis in Candidatus Scalindua japonica

Class: Metabolic intermediate biosynthesis. Proteins placed by automatic annotation (unreviewed entries).

Sub-pathway: prephenate from chorismate
Step 1 of 1: chorismate mutase (EC 5.4.99.5); prephenate dehydratase (EC 4.2.1.51). Genes: SCALIN_C04_0136 (A0A286TUT9)
  chorismate = prephenate [RHEA:13897]
  prephenate + H(+) = 3-phenylpyruvate + CO2 + H2O [RHEA:21648]
